Organism: Drosophila melanogaster

Ligands in cell-cell communication lists:
- BthD (Selenoprotein BthD): listed by FlyPhoneDB2; other; low rank; prediction
- CG11170: listed by FlyPhoneDB2; other; low rank; prediction
- CG13950: listed by FlyPhoneDB2; other; moderate rank; prediction
- Timp (Tissue inhibitor of metalloproteinase): listed by FlyPhoneDB2; other; low rank; prediction
- deltaTry (Trypsin delta): listed by FlyPhoneDB2; other; low rank; prediction

Receptor: Ptp69D
Protein name: Tyrosine-protein phosphatase 69D